Phytohormone action > signalling peptides > NCRP (non-cysteine-rich-peptide) category > PIP/PIPL-peptide activity > PIP/PIPL peptide receptor (RLK7)
Dioscorea dumetorum, MapMan bin assignment (PLAZA 5.0)

Identifier: 11.10.1.1.2
Parent bin: Phytohormone action > signalling peptides > NCRP (non-cysteine-rich-peptide) category > PIP/PIPL-peptide activity

Genes assigned to this bin (2):
- DDU693G0670
- DDU763G0009
